2341083.3 (emmamglass/ProbioticsAndWomensHealth): Biosynthesis of 12-, 14- and 16-membered macrolides
Organism: Mycobacterium innocens
15 reactions and 8 genes.
The model file names no subsystems; reactions are grouped by the subsystem or pathway that their identifiers have in BiGG, VMH, KEGG or MetaCyc, so a group may be only a fragment of its pathway.
The model names genes by KEGG entries, such as sen:SACE_0724. These are probably homologs, not this organism's own genes.

reaction | equation | compartment | EC | gene rule | PMID
rxn15616_c: R06449 | 5-O-beta-D-Mycaminosyltylactone + 3 NADPH + 3 O2 + 3 H+ → 5-O-beta-D-Mycaminosyltylonolide + 4 H2O + 3 NADP | cytosol | - | ag:AAA21341 | -
rxn04312_c: rxn04312 | dTDP-6-deoxy-D-allose + 5-O-beta-D-Mycaminosyltylonolide ⇌ Demethyllactenocin + dTDP | cytosol | 2.4.1.317 | ag:CAA06512 | -
rxn04323_c: rxn04323 | YC-17 + NADPH + O2 + H+ → Neomethymycin + H2O + NADP | cytosol | 1.14.13.185 | ag:AAC68886 | -
rxn04324_c: rxn04324 | NADPH + O2 + H+ + YC-17 → Methymycin + H2O + NADP | cytosol | - | ag:AAC68886 | -
rxn04325_c: rxn04325 | Narbomycin + NADPH + O2 + H+ → Pikromycin + H2O + NADP | cytosol | - | ag:AAC68886 | -
rxn15617_c: R06453 | 6 NADPH + 13 H+ + Malonyl-CoA + 6 L-methylmalonyl-CoA → 8,8a-Deoxyoleandolide + H2O + 6 NADP + 7 CoA + 7 CO2 | cytosol | - | ag:AAF82408 | -
rxn14196_c: Propanoyl-Coa:(2S)-Methylmalonyl-Coa Malonyltransferase (Cyclizing) | 6 Methylmalonyl-CoA + 6 NADPH + 12 H+ + Propionyl-CoA → 6-Deoxyerythronolide B + H2O + 6 NADP + 7 CoA + 6 CO2 | cytosol | 2.3.1.94 | sen:SACE_0724 | -
rxn03809_c: S-Adenosyl-L-Methionine:Erythromycin-C 3''-O-Methyltransferase | Abomacetin + S-Adenosyl-homocysteine + H+ ⇌ Erythromycin C + S-Adenosyl-L-methionine | cytosol | 2.1.1.254 | aer:AERYTH_15890 | -
rxn03821_c: S-Adenosyl-L-Methionine:Erythromycin-D 3''-O-Methyltransferase | Erythromycin B + S-Adenosyl-homocysteine + H+ ⇌ Erythromycin D + S-Adenosyl-L-methionine | cytosol | 2.1.1.254 | aer:AERYTH_15890 | -
rxn15619_c: R06458 | 5 NADPH + 11 H+ + Malonyl-CoA + 5 L-methylmalonyl-CoA → 10-Deoxymethynolide + 2 H2O + 5 NADP + 6 CoA + 6 CO2 | cytosol | - | ag:AAC69330 | -
rxn15621_c: R06459 | 5 NADPH + 12 H+ + Malonyl-CoA + 6 L-methylmalonyl-CoA → Narbonolide + 2 H2O + 5 NADP + 7 CoA + 7 CO2 | cytosol | - | ag:AAC69330 | -
rxn15629_c: R06483 | 9 NADPH + 21 H+ + 7 Malonyl-CoA + Isobutyryl-CoA + 5 L-methylmalonyl-CoA ⇌ 6,8a-Seco-6,8a-deoxy-5-oxoavermectin ''1b'' aglycone + 6 H2O + 9 NADP + 13 CoA + 12 CO2 | cytosol | - | sma:SAVERM_942 | -
rxn15627_c: R06482 | 9 NADPH + 21 H+ + 7 Malonyl-CoA + Isobutyryl-CoA + 5 L-methylmalonyl-CoA ⇌ 6,8a-Seco-6,8a-deoxy-5-oxoavermectin ''2b'' aglycone + 5 H2O + 9 NADP + 13 CoA + 12 CO2 | cytosol | - | sma:SAVERM_942 | -
rxn15623_c: R06480 | 2-Methylbutyryl-CoA + 9 NADPH + 21 H+ + 7 Malonyl-CoA + 5 L-methylmalonyl-CoA ⇌ 6,8a-Seco-6,8a-deoxy-5-oxoavermectin ''2a'' aglycone + 5 H2O + 9 NADP + 13 CoA + 12 CO2 | cytosol | - | sma:SAVERM_942 | -
rxn15625_c: R06481 | 9 NADPH + 21 H+ + 7 Malonyl-CoA + 2-Methylbutyryl-CoA + 5 L-methylmalonyl-CoA ⇌ 6,8a-Seco-6,8a-deoxy-5-oxoavermectin ''1a'' aglycone + 6 H2O + 9 NADP + 13 CoA + 12 CO2 | cytosol | - | sma:SAVERM_942 | -

Genes: ag:AAA21341, ag:AAC68886, ag:AAF82408, sen:SACE_0724, ag:CAA06512, aer:AERYTH_15890, ag:AAC69330, sma:SAVERM_942